RNA biosynthesis > transcriptional regulation > Homeobox  transcription factor superfamily > transcription factor (zf-HD)
Trochodendron aralioides, MapMan bin assignment (PLAZA 5.0)

Identifier: 15.5.3.12
Parent bin: RNA biosynthesis > transcriptional regulation > Homeobox  transcription factor superfamily

Genes assigned to this bin (21):
TAR628G1053, TAR623G0295, TAR629G1406, TAR371G0327, TAR628G0812, TAR629G1858, TAR381G0684, TAR381G0531, TAR629G1698, TAR374G1486, TAR628G1121, TAR381G0648, TAR622G0740, TAR622G0325, TAR376G0740, TAR376G0391, TAR582G0002, TAR376G0374, TAR244G0001, TAR371G1154, TAR374G1202
